L-lysine degradation via saccharopine pathway in Blastopirellula marina

Class: Amino-acid degradation. Proteins placed by automatic annotation (unreviewed entries).

Sub-pathway: glutaryl-CoA from L-lysine
Step 6 of 6: dihydrolipoyllysine-residue succinyltransferase (EC 2.3.1.61). Genes: C5Y96_23090 (A0A2S8F0K7), C5Y83_01050 (A0A2S8G7Z6), C5Y98_03955 (A0A2S8G9Y4), C5Y93_07930 (A0A2S8GQV8)
  N(6)-[(R)-dihydrolipoyl]-L-lysyl-[protein] + succinyl-CoA = N(6)-[(R)-S(8)-succinyldihydrolipoyl]-L-lysyl-[protein] + CoA [RHEA:15213]
